Vitamin B6 metabolism in Phascolarctobacterium sp. CAG:266 (metagenomic species pangenome msp_0594)
Subsystem of Gut microbiome atlas model msp_0594, a genome-scale metabolic model of Phascolarctobacterium sp. CAG:266 (metagenomic species pangenome msp_0594). It holds 6 reactions.
The model file names no subsystems; reactions are grouped by the subsystem or pathway that their identifiers have in BiGG, VMH, KEGG or MetaCyc, so a group may be only a fragment of its pathway.

reaction | equation | compartment | EC | gene rule | PMID
rxn00124: ATP:pyridoxal 5'-phosphotransferase | ATP + Pyridoxal → ADP + Pyridoxal phosphate | cytosol | 2.7.1.35 | - | -
rxn01249: Pyridoxine:NADP+ 4-oxidoreductase | NADPH + H+ + Pyridoxal → NADP + Pyridoxol | cytosol | 1.1.1.65 | - | -
rxn01396: ATP:pyridoxal 5'-phosphotransferase | ATP + Pyridoxol → ADP + Pyridoxine phosphate | cytosol | 2.7.1.35 | - | -
rxn01807: ATP:pyridoxal 5'-phosphotransferase | ATP + PM → ADP + Pyridoxamine phosphate | cytosol | 2.7.1.35 | - | -
rxn03445: O-Phospho-4-hydroxy-L-threonine:2-oxoglutarate aminotransferase | 2-Oxoglutarate + 4-(Phosphonooxy)-threonine ⇌ L-Glutamate + 2-Oxo-3-hydroxy-4-phosphobutanoate | cytosol | 2.6.1.52 | - | -
rxn03446: O-Phospho-4-hydroxy-L-threonine phospho-lyase (adding water) | H2O + 4-(Phosphonooxy)-threonine → Phosphate + H+ + 4-Hydroxy-L-threonine | cytosol | 4.2.3.1 | - | -